Protein modification > phosphorylation > CK kinase superfamily > MLK protein kinase
Arabidopsis thaliana, MapMan bin assignment (Mercator4 X4, Ensembl Plants 39)

Identifier: 18.8.4.2
Parent bin: Protein modification > phosphorylation > CK kinase superfamily

Genes assigned to this bin (4):
- AT3G03940 (Protein kinase family protein)
- AT5G18190 (Protein kinase family protein)
- AT3G03930 (kinase-like protein)
- AT2G25760 (Protein kinase family protein)
